# Carbohydrate metabolism > sucrose metabolism > triose-phosphate translocation > triose phosphate:phosphate translocator

Organism: Vanilla planifolia
Source: MapMan bin assignment (PLAZA 5.0)

Genes assigned to this bin (1):
- HPP92_000501

Identifier: 3.1.1.1
Parent bin: Carbohydrate metabolism > sucrose metabolism > triose-phosphate translocation
